Pathway: Polycomb repressive complex - Volvox carteri f. nagariensis
KEGG pathway vcn03083
Organism: Volvox carteri f. nagariensis (Eukaryotes > Plants > Green algae > Chlorophyceae)
The steps and any description are KEGG's general ones. This genome's genes are matched to them by orthology.
Class: Genetic Information Processing > Chromosome

## Genes
pcgA (VOLCADRAFT_58949): polycomb group protein [K11462]
VOLCADRAFT_30886: hypothetical protein [K10752]
VOLCADRAFT_73591: hypothetical protein [K10752]
VOLCADRAFT_89205: hypothetical protein [K10752]
VOLCADRAFT_104274: hypothetical protein [K09667; EC 2.4.1.255]
VOLCADRAFT_80460: hypothetical protein [K06689; EC 2.3.2.23]
VOLCADRAFT_73445: hypothetical protein [K03094]
VOLCADRAFT_40312: hypothetical protein [K11838; EC 3.4.19.12]
VOLCADRAFT_81071: hypothetical protein [K11805]
VOLCADRAFT_86599: hypothetical protein [K14827]
VOLCADRAFT_121714: p300/CBP acetyl-transferase [K04498; EC 2.3.1.48]
dp1 (VOLCADRAFT_121369): DP transcription factor [K04683]
VMUT11 (VOLCADRAFT_109001): WD40 protein [K14963]
VOLCADRAFT_61462: hypothetical protein [K06067; EC 3.5.1.98]
VOLCADRAFT_62995: hypothetical protein [K06067; EC 3.5.1.98]
VOLCADRAFT_66043: hypothetical protein [K06067; EC 3.5.1.98]
